One subsystem of Path2Models BMID000000141629, a genome-scale metabolic model of Ralstonia solanacearum PSI07: 22 reactions and 41 genes.
The model assigns no subsystems; reactions are grouped by the KEGG pathway of their KEGG reaction, so a group may be only a fragment of its pathway. Arrows are two-way because the pipeline did not curate directions.

reaction | equation | compartment | EC | gene rule | PMID
L-aspartate:NADP+ oxidoreductase (deaminating) | H(+) + H(+) + Iminoaspartate + NADPH <-> L-aspartate(1-) + NADP(+) | intracellular | 1.4.1.21 | RPSI07_mp0621 or RPSI07_1027 or RPSI07_mp1299 | -
L-aspartate:NAD+ oxidoreductase (deaminating) | H(+) + H(+) + NADH(2-) + Iminoaspartate <-> L-aspartate(1-) + NAD(+) | intracellular | 1.4.1.21 | RPSI07_mp0621 or RPSI07_1027 or RPSI07_mp1299 | -
L-aspartate:oxygen oxidoreductase | H(+) + hydrogen peroxide + Iminoaspartate <-> dioxygen + L-aspartate(1-) | intracellular | 1.4.3.16 | RPSI07_1027 or RPSI07_mp1299 or RPSI07_mp0621 or MetaCyc_GJJ9_1030_MONOMER or MetaCyc_GJJ9_1315_MONOMER or MetaCyc_GJJ9_4692_MONOMER | -
Deamido-NAD+:L-glutamine amido-ligase (AMP-forming) | H2O + ATP + deamido-NAD(2-) + L-glutamine zwitterion <-> H(+) + diphosphate(3-) + AMP + NAD(+) + L-glutamate | intracellular | 6.3.1.5, 6.3.5.1 | RPSI07_1127 or MetaCyc_GJJ9_1133_MONOMER | -
ATP:nicotinamide-nucleotide adenylyltransferase | H(+) + ATP + beta-nicotinamide D-ribonucleotide <-> diphosphate(3-) + NAD(+) | intracellular | 2.7.7.1, 2.7.7.18 | RPSI07_1230 or RPSI07_mp0779 or MetaCyc_GJJ9_4184_MONOMER | -
ATP:NAD+ 2'-phosphotransferase | H(+) + NADP(+) + ADP <-> ATP + NAD(+) | intracellular | 2.7.1.23 | RPSI07_0867 or RPSI07_0778 or RPSI07_0779 or RPSI07_0781 or RPSI07_mp0627 or RPSI07_mp0628 or RPSI07_mp0629 or MetaCyc_GJJ9_872_MONOMER | -
NADPH:NAD+ oxidoreductase | NADPH + NAD(+) <-> NADH(2-) + NADP(+) | intracellular | 1.6.1.1, 1.6.1.2 | RPSI07_0778 or RPSI07_0779 or RPSI07_0781 or RPSI07_mp0627 or RPSI07_mp0628 or RPSI07_mp0629 or RPSI07_0867 or MetaCyc_GJJ9_783_MONOMER or MetaCyc_GJJ9_784_MONOMER or MetaCyc_GJJ9_786_MONOMER or MetaCyc_GJJ9_4033_MONOMER or MetaCyc_GJJ9_4034_MONOMER or MetaCyc_GJJ9_4035_MONOMER | -
NADP+ 2'-phosphohydrolase | H2O + NADP(+) <-> NAD(+) + phosphate | intracellular | 3.1.3.- | - | -
deamido-NAD+:ammonia ligase (AMP-forming) | H(+) + diphosphate(3-) + AMP + NAD(+) <-> NH4(+) + ATP + deamido-NAD(2-) | intracellular | 6.3.1.5, 6.3.5.1 | RPSI07_1127 or MetaCyc_GJJ9_1133_MONOMER | -
ATP:nicotinamide-nucleotide adenylyltransferase | H(+) + nicotinate beta-D-ribonucleotide + ATP <-> diphosphate(3-) + deamido-NAD(2-) | intracellular | 2.7.7.1, 2.7.7.18 | RPSI07_1230 or RPSI07_mp0779 or MetaCyc_GJJ9_1238_MONOMER | -
Nicotinate-nucleotide:pyrophosphate phosphoribosyltransferase (carboxylating) | 2 H(+) + 5-phosphoribosyl diphosphate + quinolinate(2-) <-> diphosphate(3-) + CO(2) + nicotinate beta-D-ribonucleotide | intracellular | 2.4.2.19 | RPSI07_1026 or MetaCyc_GJJ9_1029_MONOMER | -
Nicotinate D-ribonucleotide phosphohydrolase | nicotinate beta-D-ribonucleotide + H2O <-> beta-D-ribosylnicotinate + phosphate | intracellular | 3.1.3.5 | RPSI07_2173 | -
Nicotinate D-ribonucleotide:diphosphate phosphoribosyltransferase | H(+) + nicotinate + 5-phosphoribosyl diphosphate <-> diphosphate(3-) + nicotinate beta-D-ribonucleotide | intracellular | 2.4.2.11 | RPSI07_2363 or RPSI07_mp0780 or MetaCyc_GJJ9_2405_MONOMER or MetaCyc_GJJ9_4185_MONOMER | -
Nicotinamide-D-ribonucleotide amidohydrolase | H2O + beta-nicotinamide D-ribonucleotide <-> NH4(+) + nicotinate beta-D-ribonucleotide | intracellular | 3.5.1.42 | MetaCyc_GJJ9_745_MONOMER | -
Nicotinamide amidohydrolase | H2O + nicotinamide <-> NH4(+) + nicotinate | intracellular | 3.5.1.19 | RPSI07_1803 or MetaCyc_GJJ9_1824_MONOMER | -
NAD nucleosidase, mitochondrial | H2O + NAD(+) <-> H(+) + nicotinamide + ADP-D-ribose | intracellular | 3.2.2.5, 3.2.2.6, 3.5.1.- | - | -
N-ribosylnicotinamide ribohydrolase | H(+) + nicotinamide + beta-D-ribose <-> beta-nicotinamide D-riboside + H2O | intracellular | 3.2.2.1, 3.2.2.3 | RPSI07_0919 | -
Nicotinamide ribonucleotide phosphohydrolase | H2O + beta-nicotinamide D-ribonucleotide <-> beta-nicotinamide D-riboside + phosphate | intracellular | 3.1.3.5 | RPSI07_2173 or MetaCyc_GJJ9_192_MONOMER or MetaCyc_GJJ9_2201_MONOMER | -
ATP:N-ribosylnicotinamide 5'-phosphotransferase | H(+) + beta-nicotinamide D-ribonucleotide + ADP <-> beta-nicotinamide D-riboside + ATP | intracellular | 2.7.1.22 | - | -
Nicotinamide D-ribonucleotide phosphoribohydrolase | H2O + beta-nicotinamide D-ribonucleotide <-> H(+) + nicotinamide + D-ribose 5-phosphate | intracellular | 3.2.2.14 | - | -
NAD+ phosphohydrolase | H2O + NAD(+) <-> 2 H(+) + AMP + beta-nicotinamide D-ribonucleotide | intracellular | 3.6.1.22, 3.6.1.9, 6.5.1.2 | - | -
glycerone phosphate:iminosuccinate alkyltransferase (cyclizing) | Iminoaspartate + glycerone phosphate <-> 2 H2O + quinolinate(2-) + phosphate | intracellular | 2.5.1.72 | RPSI07_1025 or MetaCyc_GJJ9_1028_MONOMER | -

Subsystem: Nicotinate and nicotinamide metabolism